# Solute transport > carrier-mediated transport > ZIP family > metal cation transporter (ZIP)

Organism: Lolium perenne
Source: MapMan bin assignment (PLAZA 5.0)

Genes assigned to this bin (14):
- V3.Lp_chr1_0G14580
- V3.Lp_chr1_0G14584
- V3.Lp_chr1_0G4502
- V3.Lp_chr1_0G5366
- V3.Lp_chr2_0G20996
- V3.Lp_chr3_0G26372
- V3.Lp_chr4_0G17692
- V3.Lp_chr4_0G17760
- V3.Lp_chr4_0G22876
- V3.Lp_chr4_0G25784
- V3.Lp_chr4_0G8308
- V3.Lp_chr7_0.1G2846
- V3.Lp_chr7_0.1G7288
- V3.Lp_chr7_0.1G9342

Identifier: 24.2.11.1
Parent bin: Solute transport > carrier-mediated transport > ZIP family
